# Phagosome - Cardiocondyla obscurior
KEGG pathway cobs04145
Organism: Cardiocondyla obscurior (Eukaryotes > Animals > Insects > Hymenoptera)
Projected from a reference pathway through KEGG orthologs, so not all of it need apply to this organism.
Only part of this genome's gene assignments is listed here.
Class: Cellular Processes > Transport and catabolism

Phagocytosis is the process of taking in relatively large particles by a cell, and is a central mechanism in the tissue remodeling, inflammation, and defense against infectious agents. A phagosome is formed when the specific receptors on the phagocyte surface recognize ligands on the particle surface. After formation, nascent phagosomes progressively acquire digestive characteristics. This maturation of phagosomes involves regulated interaction with the other membrane organelles, including recycling endosomes, late endosomes and lysosomes. The fusion of phagosomes and lysosomes releases toxic products that kill most bacteria and degrade them into fragments. However, some bacteria have strategies to escape the bactericidal mechanisms associated with phagocytosis and survive within host phagocytes.

Interactions and regulation (reference wiring, genes placed by orthology)
- Rab5 binds Pi3k59f.
- The complex of Dhc64c/Sw + Rab7 binds the complex of 139101773 [TUBA]/139111575 [TUBA]/139113368 [TUBA] + 139110913 [TUBB].
- 139101773 [TUBA]/139111575 [TUBA]/139113368 [TUBA] binds 139110913 [TUBB].

Genes
- Pi3k59f (139106826): phosphatidylinositol 3-kinase [K00914; EC 2.7.1.137]
- Fab1 (139106008): 1-phosphatidylinositol-3-phosphate 5-kinase [K00921; EC 2.7.1.150]
- Pi3k92e (139113320): phosphatidylinositol-4,5-bisphosphate 3-kinase catalytic subunit alpha/beta/delta [K00922; EC 2.7.1.153]
- 139103293: alkaline phosphatase 4 isoform X1 [K01077; EC 3.1.3.1]
- 139103453: alkaline phosphatase isoform X1 [K01077; EC 3.1.3.1]
- Ctsl1 (139101802): cathepsin L [K01365; EC 3.4.22.15]
- 139107405: cathepsin D [K01379; EC 3.4.23.5]
- Cathd (139107898): cathepsin D [K01379; EC 3.4.23.5]
- Shi (139106893): dynamin 1/3 [K01528; EC 3.6.5.5]
- Vhasfd (139113538): V-type H+-transporting ATPase subunit H [K02144]
- 139113730: V-type H+-transporting ATPase subunit A [K02145; EC 7.1.2.2]
- Vhaac39-1 (139103397): V-type H+-transporting ATPase subunit d [K02146]
- Vha55 (139106753): V-type H+-transporting ATPase subunit B [K02147]
- Vha44 (139109185): V-type H+-transporting ATPase subunit C [K02148]
- 139106881: V-type H+-transporting ATPase subunit D [K02149]
- Vha36-1 (139113463): V-type H+-transporting ATPase subunit D [K02149]
- Vha26 (139104645): V-type H+-transporting ATPase subunit E [K02150]
- Vha14-1 (139105235): V-type H+-transporting ATPase subunit F [K02151]
- Vha13 (139101889): V-type H+-transporting ATPase subunit G [K02152]
- 139112113: V-type H+-transporting ATPase subunit e [K02153]
- Vha100-2 (139103634): V-type H+-transporting ATPase subunit a [K02154]
- Vha100-1 (139113654): V-type H+-transporting ATPase subunit a [K02154]
- Vha16 (139106356): V-type H+-transporting ATPase 16kDa proteolipid subunit [K02155]
- Pi3k21b (139103070): phosphoinositide-3-kinase regulatory subunit alpha/beta/delta [K02649]
- 139113118: V-type H+-transporting ATPase 21kDa proteolipid subunit [K03661]
- 139108036: V-type H+-transporting ATPase S1 subunit [K03662]
- Rac1 (139101888): Ras-related C3 botulinum toxin substrate 1 [K04392]
- 139103321: Ras-related C3 botulinum toxin substrate 1 [K04392]
- Mtl (139104584): Ras-related C3 botulinum toxin substrate 1 [K04392]
- Dctn1-p150 (139113345): dynactin 1 [K04648]
- Tsp (139107248): thrombospondin 2/3/4/5 [K04659]
- Mys (139104244): integrin beta 1 [K05719]
- 139107414: integrin beta 1 [K05719]
- 139108759: CD63 antigen [K06497]
- 139108889: CD63 antigen-like [K06497]
- Lamp1 (139101164): lysosomal-associated membrane protein 1/2 [K06528]
- 139113293: protein transport protein SEC61 subunit gamma and related proteins [K07342]
- 139101773: tubulin alpha-2/alpha-4 chain isoform X1 [K07374]
- 139111575: tubulin alpha-1 chain [K07374]
- 139113368: tubulin alpha chain [K07374]
- 139110913: tubulin beta-1 chain [K07375]
- Rab27 (139113544): Ras-related protein Rab-27A [K07885]
- Rab5 (139104476): Ras-related protein Rab-5B [K07888]
- Rab7 (139106974): Ras-related protein Rab-7A [K07897; EC 3.6.5.2]
- 139108289: calnexin [K08054]
- Calr (139107244): calreticulin [K08057]
- Vps15 (139104635): phosphoinositide-3-kinase, regulatory subunit 4 [K08333; EC 2.7.11.1]
- Atg6 (139110937): beclin [K08334]
- Atg12 (139109353): ubiquitin-like protein ATG12 [K08336]
- Atg7 (139107985): ubiquitin-like modifier-activating enzyme ATG7 [K08337]
- Atg5 (139103027): autophagy-related protein 5 [K08339]
- Atg8a (139101386): GABA(A) receptor-associated protein [K08341]
- Atg4a (139103020): cysteine protease ATG4 [K08342; EC 3.4.22.-]
- Atg4b (139110160): cysteine protease ATG4 [K08342; EC 3.4.22.-]
- Atg3 (139104157): ubiquitin-like-conjugating enzyme ATG3 [K08343]
- Syx7 (139108811): syntaxin 7 [K08488]
- Syx18 (139104156): syntaxin 18 [K08492]
- Sec22 (139108429): vesicle transport protein SEC22 [K08517]
- Sec61beta (139103526): protein transport protein SEC61 subunit beta [K09481]
- 139109540: cation-dependent mannose-6-phosphate receptor [K10089]
- Dhc64c (139103876): dynein cytoplasmic 1 heavy chain [K10413]
- Sw (139112099): dynein cytoplasmic 1 intermediate chain [K10415]
- 139110414: dynein cytoplasmic 2 light intermediate chain [K10417]
- 139107904: dynein light chain LC8-type [K10418]
- Dlc90f (139102418): dynein light chain Tctex-type 1/3 [K10420]
- Dctn2-p50 (139108772): dynactin 2 [K10424]
- 139111517: dynactin 3 [K10425]
- Dctn4-p62 (139107951): dynactin 4 [K10426]
- 139101185: dynactin 5 [K10427]
- Dctn6-p27 (139103468): dynactin 6 [K10428]
- 139106963: microtubule-associated protein 1 light chain [K10435]
- Sec61alpha (139109637): protein transport protein SEC61 subunit alpha [K10956]
- 139103624: aminopeptidase N-like [K11140; EC 3.4.11.2]
- 139107666: aminopeptidase N-like [K11140; EC 3.4.11.2]
- 139107668: aminopeptidase N-like isoform X1 [K11140; EC 3.4.11.2]
- 139107669: aminopeptidase N-like isoform X1 [K11140; EC 3.4.11.2]
- Hrs (139102682): hepatocyte growth factor-regulated tyrosine kinase substrate [K12182]
- Nos (139112025): nitric-oxide synthase, brain [K13240; EC 1.14.13.39]
- Nsyb (139101383): vesicle-associated membrane protein 2 [K13504]
- Syb (139101385): vesicle-associated membrane protein 2 [K13504]
- 139108828: scavenger receptor class B member 1 isoform X1 [K13885]
- 139103123: lysozyme C [K13915; EC 3.2.1.17]
- 139111113: centractin [K16575]
- Arp10 (139103143): actin-related protein 10 [K16576]
- 139104749: lactotransferrin [K17283; EC 3.4.21.-]
- Atg16 (139103738): autophagy-related protein 16-1 [K17890]
- Rubicon (139111661): run domain Beclin-1 interacting and cysteine-rich containing protein [K19330]
- Rabex-5 (139104313): Rab5 GDP/GTP exchange factor [K20131]
- 139106802: oxysterol-binding protein-related protein 1/2 [K20174]
- Vps11 (139101641): vacuolar protein sorting-associated protein 11 [K20179]
- 139113070: vacuolar protein sorting-associated protein 11 [K20179]
- Dor (139105868): vacuolar protein sorting-associated protein 18 [K20181]
- Car (139106400): vacuolar protein sorting-associated protein 33A [K20182]
- Vps39 (139104943): Vam6/Vps39-like protein vacuolar protein sorting-associated protein 39 [K20183]
- 139102861: vacuolar protein sorting-associated protein 41 homolog [K20184]
- Mon1 (139101825): vacuolar fusion protein MON1 [K20195]
- Uvrag (139111723): UV radiation resistance-associated gene protein [K21249]
- Ccz1 (139108353): vacuolar fusion protein CCZ1, animal type [K27045]
- Gapvd1 (139107915): GTPase-activating protein and VPS9 domain-containing protein 1 [K27566]
